Phospholipid biosynthesis in Cupidesulfovibrio liaohensis KPS

Genome GCF_031326125.1 (Thermodesulfobacteriota); 7 of 8 orthologous groups present.

- PlsC, 1-acyl-sn-glycerol-3-phosphate acyltransferase (COG0204; EC 2.3.1.51): KPS_RS02185 (WP_309543032.1, 265 aa)
  a 1-acyl-sn-glycero-3-phosphate + an acyl-CoA = a 1,2-diacyl-sn-glycero-3-phosphate + CoA
- CdsA, CDP-diglyceride synthetase (COG0575; EC 2.7.7.41): KPS_RS16805 (WP_309541272.1, 268 aa)
  a 1,2-diacyl-sn-glycero-3-phosphate + CTP + H(+) = a CDP-1,2-diacyl-sn-glycerol + diphosphate
- Cls, Phosphatidylserine/phosphatidylglycerophosphate/cardiolipin synthase (COG1502; EC 2.7.8.8): KPS_RS09100 (WP_309542985.1, 489 aa)
  a CDP-1,2-diacyl-sn-glycerol + L-serine = a 1,2-diacyl-sn-glycero-3-phospho-L-serine + CMP + H(+)
- Psd, Phosphatidylserine decarboxylase (COG0688; EC 4.1.1.65): KPS_RS10195 (WP_309540175.1, 214 aa)
  a 1,2-diacyl-sn-glycero-3-phospho-L-serine + H(+) = a 1,2-diacyl-sn-glycero-3-phosphoethanolamine + CO2
- PgsA, Phosphatidylglycerophosphate synthase (COG0558; EC 2.7.8.5): KPS_RS02630 (WP_167127616.1, 185 aa)
  a CDP-1,2-diacyl-sn-glycerol + sn-glycerol 3-phosphate = a 1,2-diacyl-sn-glycero-3-phospho-(1'-sn-glycero-3'-phosphate) + CMP + H(+)
- PgpA, Phosphatidylglycerophosphatase A (COG1267; EC 3.1.3.27): KPS_RS15035 (WP_309540983.1, 174 aa)
  a 1,2-diacyl-sn-glycero-3-phospho-(1'-sn-glycero-3'-phosphate) + H2O = a 1,2-diacyl-sn-glycero-3-phospho-(1'-sn-glycerol) + phosphate
- PgpB, Membrane-associated phospholipid phosphatase (COG0671; EC 3.1.3.27): KPS_RS13300 (WP_309540692.1, 232 aa)
  a 1,2-diacyl-sn-glycero-3-phospho-(1'-sn-glycero-3'-phosphate) + H2O = a 1,2-diacyl-sn-glycero-3-phospho-(1'-sn-glycerol) + phosphate
Not found in this genome: PlsB (COG2937)
